Peptidoglycan biosynthesis in Pseudolactococcus reticulitermitis

Class: Cell wall biogenesis. Proteins placed by automatic annotation (unreviewed entries).

Member: tetrahydrofolate synthase (EC 6.3.2.17). Genes: RsY01_1071 (A0A224XCX7)
  (6S)-5,6,7,8-tetrahydrofolyl-(gamma-L-Glu)(n) + L-glutamate + ATP = (6S)-5,6,7,8-tetrahydrofolyl-(gamma-L-Glu)(n+1) + ADP + phosphate + H(+) [RHEA:10580]
Member: D-alanine--D-alanine ligase (EC 6.3.2.4). Genes: ddl (RsY01_468, A0A224WX61), ddl (RsY01_1439, A0A224XDX1)
  2 D-alanine + ATP = D-alanyl-D-alanine + ADP + phosphate + H(+) [RHEA:11224]
Member: UDP-N-acetylmuramate dehydrogenase (EC 1.3.1.98). Genes: murB (RsY01_1190, A0A224X8G2)
  UDP-N-acetyl-alpha-D-muramate + NADP(+) = UDP-N-acetyl-3-O-(1-carboxyvinyl)-alpha-D-glucosamine + NADPH + H(+) [RHEA:12248]
Member: glutamate racemase (EC 5.1.1.3). Genes: murI (RsY01_1111, A0A224XD18)
  L-glutamate = D-glutamate [RHEA:12813]
Member: UDP-N-acetylmuramoyl-L-alanine--D-glutamate ligase (EC 6.3.2.9). Genes: murD (RsY01_1510, A0A224X5L4)
  UDP-N-acetyl-alpha-D-muramoyl-L-alanine + D-glutamate + ATP = UDP-N-acetyl-alpha-D-muramoyl-L-alanyl-D-glutamate + ADP + phosphate + H(+) [RHEA:16429]
Member: UDP-N-acetylmuramoyl-L-alanyl-D-glutamate--L-lysine ligase (EC 6.3.2.7). Genes: murE (RsY01_1858, A0A224XFC3)
  UDP-N-acetyl-alpha-D-muramoyl-L-alanyl-D-glutamate + L-lysine + ATP = UDP-N-acetyl-alpha-D-muramoyl-L-alanyl-gamma-D-glutamyl-L-lysine + ADP + phosphate + H(+) [RHEA:17969]
Member: UDP-N-acetylglucosamine 1-carboxyvinyltransferase (EC 2.5.1.7). Genes: murA (RsY01_1372, A0A224X0J4), murA (RsY01_2030, A0A224X2W4)
  phosphoenolpyruvate + UDP-N-acetyl-alpha-D-glucosamine = UDP-N-acetyl-3-O-(1-carboxyvinyl)-alpha-D-glucosamine + phosphate [RHEA:18681]
Member: phospho-N-acetylmuramoyl-pentapeptide-transferase (EC 2.7.8.13). Genes: mraY (RsY01_201, A0A224X9H4)
  UDP-N-acetyl-alpha-D-muramoyl-L-alanyl-gamma-D-glutamyl-L-lysyl-D-alanyl-D-alanine + di-trans,octa-cis-undecaprenyl phosphate = Mur2Ac(oyl-L-Ala-gamma-D-Glu-L-Lys-D-Ala-D-Ala)-di-trans,octa-cis-undecaprenyl diphosphate + UMP [RHEA:21920]
Member: undecaprenyldiphospho-muramoylpentapeptide beta-N-acetylglucosaminyltransferase (EC 2.4.1.227). Genes: murG (RsY01_1509, A0A224XE38)
  Mur2Ac(oyl-L-Ala-gamma-D-Glu-L-Lys-D-Ala-D-Ala)-di-trans,octa-cis-undecaprenyl diphosphate + UDP-N-acetyl-alpha-D-glucosamine = beta-D-GlcNAc-(1->4)-Mur2Ac(oyl-L-Ala-gamma-D-Glu-L-Lys-D-Ala-D-Ala)-di-trans,octa-cis-undecaprenyl diphosphate + UDP + H(+) [RHEA:23192]
Member: UDP-N-acetylmuramate--L-alanine ligase (EC 6.3.2.8). Genes: murC (RsY01_641, A0A224X6E3)
  UDP-N-acetyl-alpha-D-muramate + L-alanine + ATP = UDP-N-acetyl-alpha-D-muramoyl-L-alanine + ADP + phosphate + H(+) [RHEA:23372]
Member: UDP-N-acetylmuramoyl-tripeptide--D-alanyl-D-alanine ligase (EC 6.3.2.10). Genes: murF (RsY01_1434, A0A224X979)
  D-alanyl-D-alanine + UDP-N-acetyl-alpha-D-muramoyl-L-alanyl-gamma-D-glutamyl-meso-2,6-diaminopimelate + ATP = UDP-N-acetyl-alpha-D-muramoyl-L-alanyl-gamma-D-glutamyl-meso-2,6-diaminopimeloyl-D-alanyl-D-alanine + ADP + phosphate + H(+) [RHEA:28374]
  UDP-N-acetyl-alpha-D-muramoyl-L-alanyl-gamma-D-glutamyl-L-lysine + D-alanyl-D-alanine + ATP = UDP-N-acetyl-alpha-D-muramoyl-L-alanyl-gamma-D-glutamyl-L-lysyl-D-alanyl-D-alanine + ADP + phosphate + H(+) [RHEA:16085]
Member: lipid II isoglutaminyl synthase (glutamine-hydrolyzing) (EC 6.3.5.13); glutaminase (EC 3.5.1.2). Genes: gatD (RsY01_1160, A0A224X8C4)
  beta-D-GlcNAc-(1->4)-Mur2Ac(oyl-L-Ala-gamma-D-Glu-L-Lys-D-Ala-D-Ala)-di-trans,octa-cis-undecaprenyl diphosphate + L-glutamine + ATP + H2O = beta-D-GlcNAc-(1->4)-Mur2Ac(oyl-L-Ala-D-isoglutaminyl-L-Lys-D-Ala-D-Ala)-di-trans,octa-cis-undecaprenyl diphosphate + L-glutamate + ADP + phosphate + H(+) [RHEA:57928]
  L-glutamine + H2O = L-glutamate + NH4(+) [RHEA:15889]
Member: lipid II isoglutaminyl synthase (glutamine-hydrolyzing) (EC 6.3.5.13). Genes: murT (RsY01_1159, A0A224WZU1)
  beta-D-GlcNAc-(1->4)-Mur2Ac(oyl-L-Ala-gamma-D-Glu-L-Lys-D-Ala-D-Ala)-di-trans,octa-cis-undecaprenyl diphosphate + L-glutamine + ATP + H2O = beta-D-GlcNAc-(1->4)-Mur2Ac(oyl-L-Ala-D-isoglutaminyl-L-Lys-D-Ala-D-Ala)-di-trans,octa-cis-undecaprenyl diphosphate + L-glutamate + ADP + phosphate + H(+) [RHEA:57928]
  beta-D-GlcNAc-(1->4)-Mur2Ac(oyl-L-Ala-gamma-D-O-P-Glu-L-Lys-D-Ala-D-Ala)-di-trans,octa-cis-undecaprenyl diphosphate + NH4(+) = beta-D-GlcNAc-(1->4)-Mur2Ac(oyl-L-Ala-D-isoglutaminyl-L-Lys-D-Ala-D-Ala)-di-trans,octa-cis-undecaprenyl diphosphate + phosphate + H(+) [RHEA:57932]
  beta-D-GlcNAc-(1->4)-Mur2Ac(oyl-L-Ala-gamma-D-Glu-L-Lys-D-Ala-D-Ala)-di-trans,octa-cis-undecaprenyl diphosphate + ATP = beta-D-GlcNAc-(1->4)-Mur2Ac(oyl-L-Ala-gamma-D-O-P-Glu-L-Lys-D-Ala-D-Ala)-di-trans,octa-cis-undecaprenyl diphosphate + ADP [RHEA:59488]
Other members. Genes: RsY01_1966 (A0A224XFE8)
